L-leucine biosynthesis in Candidatus Pelagibacter giovannonii

Class: Amino-acid biosynthesis. Proteins placed by automatic annotation (unreviewed entries).

Sub-pathway: L-leucine from 3-methyl-2-oxobutanoate
Step 1 of 4: 2-isopropylmalate synthase (EC 2.3.3.13). Genes: leuA (E5R92_06380, A0A6H1Q3J5)
  3-methyl-2-oxobutanoate + acetyl-CoA + H2O = (2S)-2-isopropylmalate + CoA + H(+) [RHEA:21524]
Step 2 of 4: 3-isopropylmalate dehydratase (EC 4.2.1.33). Genes: leuC (E5R92_05060, A0A6H1Q2U1), leuD (E5R92_05065, A0A6H1Q4X1)
  (2R,3S)-3-isopropylmalate = (2S)-2-isopropylmalate [RHEA:32287]
Step 3 of 4: 3-isopropylmalate dehydrogenase (EC 1.1.1.85). Genes: leuB (E5R92_05070, A0A6H1Q3S4)
  (2R,3S)-3-isopropylmalate + NAD(+) = 4-methyl-2-oxopentanoate + CO2 + NADH [RHEA:32271]
Step 4 of 4: branched-chain-amino-acid transaminase (EC 2.6.1.42). Genes: ilvE (E5R92_05865, A0A6H1Q301)
  L-isoleucine + 2-oxoglutarate = (S)-3-methyl-2-oxopentanoate + L-glutamate [RHEA:24801]
  L-leucine + 2-oxoglutarate = 4-methyl-2-oxopentanoate + L-glutamate [RHEA:18321]
  L-valine + 2-oxoglutarate = 3-methyl-2-oxobutanoate + L-glutamate [RHEA:24813]
